Organism: Cucumis sativus
Source: MapMan bin assignment (MapMan store resource 536)

Genes assigned to this bin (1):
- csav3_6g037260

MapMan bin: Solute transport > porins > outer membrane porin (OEP37)
Identifier: 24.4.5
Parent bin: Solute transport > porins
